Organism: Haematobacter genomosp. 1. Proteins placed by automatic annotation (unreviewed entries).

Sub-pathway: L-serine from 3-phospho-D-glycerate
Step 1 of 3: phosphoglycerate dehydrogenase (EC 1.1.1.95); 2-oxoglutarate reductase (EC 1.1.1.399). Genes: CDV49_06370 (A0A212ACM5)
  (2R)-3-phosphoglycerate + NAD(+) = 3-phosphooxypyruvate + NADH + H(+) [RHEA:12641]
  (R)-2-hydroxyglutarate + NAD(+) = 2-oxoglutarate + NADH + H(+) [RHEA:49612]
Step 2 of 3: phosphoserine transaminase (EC 2.6.1.52). Genes: CDV49_06375 (A0A212ACL8)
  O-phospho-L-serine + 2-oxoglutarate = 3-phosphooxypyruvate + L-glutamate [RHEA:14329]
Step 3 of 3: phosphoserine phosphatase (EC 3.1.3.3). Genes: serB (CDV49_01515, A0A212AGB8)
  O-phospho-D-serine + H2O = D-serine + phosphate [RHEA:24873]
  O-phospho-L-serine + H2O = L-serine + phosphate [RHEA:21208]

Pathway: L-serine biosynthesis (amino-acid biosynthesis) in Haematobacter genomosp. 1.
